Steroid biosynthesis - Arvicanthis niloticus (African grass rat)
KEGG pathway anu00100
Organism: Arvicanthis niloticus (African grass rat) (Eukaryotes > Animals > Mammals > Rodents)
Derived from the reference map by orthology, which does not show that the pathway is active here.
Class: Metabolism > Lipid metabolism

Cholesterol biosynthesis, FPP => cholesterol (module M00101, complete in this genome):
Step 1: trans,trans-Farnesyl diphosphate => Presqualene diphosphate. 2 trans,trans-Farnesyl diphosphate <=> Diphosphate + Presqualene diphosphate (R00702, EC 2.5.1.21). Catalysed by farnesyl-diphosphate farnesyltransferase: Fdft1 (117705315).
Step 2: Presqualene diphosphate => Squalene. Presqualene diphosphate + NADPH + H+ <=> Diphosphate + Squalene + NADP+ (R02872, EC 2.5.1.21). Catalysed by farnesyl-diphosphate farnesyltransferase: Fdft1.
Step 3: Squalene => (S)-2,3-Epoxysqualene. Squalene + Oxygen + [Reduced NADPH---hemoprotein reductase] <=> (S)-2,3-Epoxysqualene + [Oxidized NADPH---hemoprotein reductase] + H2O (R02874, EC 1.14.14.17). Catalysed by squalene monooxygenase: Sqle (117718991).
Step 4: (S)-2,3-Epoxysqualene <=> Lanosterol (R03199, EC 5.4.99.7). Catalysed by lanosterol synthase: Lss (117724386).
Step 5: Lanosterol => 4,4-Dimethyl-5alpha-cholesta-8,14,24-trien-3beta-ol. Lanosterol + 3 [Reduced NADPH---hemoprotein reductase] + 3 Oxygen <=> 4,4-Dimethyl-5alpha-cholesta-8,14,24-trien-3beta-ol + Formate + 3 [Oxidized NADPH---hemoprotein reductase] + 4 H2O (R05640, EC 1.14.14.154). Catalysed by sterol 14alpha-demethylase: Cyp51a1 (117720531).
Step 6: 4,4-Dimethyl-5alpha-cholesta-8,14,24-trien-3beta-ol => 14-Demethyllanosterol. 14-Demethyllanosterol + NADP+ <=> 4,4-Dimethyl-5alpha-cholesta-8,14,24-trien-3beta-ol + NADPH + H+ (R05639, EC 1.3.1.70). Catalysed by Delta14-sterol reductase: Tm7sf2 (117710835); Delta14-sterol reductase (lamin-B receptor): Lbr (117721844).
Step 7: 14-Demethyllanosterol => 4alpha-Methylzymosterol-4-carboxylate. 14-Demethyllanosterol + 6 Ferrocytochrome b5 + 3 Oxygen + 6 H+ <=> 4alpha-Methylzymosterol-4-carboxylate + 6 Ferricytochrome b5 + 4 H2O (R07509, EC 1.14.18.9). Catalysed by methylsterol monooxygenase: Msmo1 (117721953).
Step 8: 4alpha-Methylzymosterol-4-carboxylate => 3-Keto-4-methylzymosterol. 4alpha-Methylzymosterol-4-carboxylate + NADP+ <=> 3-Keto-4-methylzymosterol + NADPH + H+ + CO2 (R07494, EC 1.1.1.170). Catalysed by sterol-4alpha-carboxylate 3-dehydrogenase (decarboxylating): Nsdhl (117694449).
Step 9: 3-Keto-4-methylzymosterol => 4alpha-Methylzymosterol. 3-Keto-4-methylzymosterol + NADPH + H+ <=> 4alpha-Methylzymosterol + NADP+ (R07495, EC 1.1.1.270). Catalysed by 17beta-estradiol 17-dehydrogenase / 3beta-hydroxysteroid 3-dehydrogenase: Hsd17b7 (117716536).
Step 10: 4alpha-Methylzymosterol => 4alpha-Carboxy-5alpha-cholesta-8,24-dien-3beta-ol. 4alpha-Methylzymosterol + 6 Ferrocytochrome b5 + 3 Oxygen + 6 H+ <=> 4alpha-Carboxy-5alpha-cholesta-8,24-dien-3beta-ol + 6 Ferricytochrome b5 + 4 H2O (R12403, EC 1.14.18.9). Catalysed by methylsterol monooxygenase: Msmo1.
Step 11: 4alpha-Carboxy-5alpha-cholesta-8,24-dien-3beta-ol => Zymosterone. 4alpha-Carboxy-5alpha-cholesta-8,24-dien-3beta-ol + NADP+ <=> Zymosterone + NADPH + H+ + CO2 (R12404, EC 1.1.1.170). Catalysed by sterol-4alpha-carboxylate 3-dehydrogenase (decarboxylating): Nsdhl.
Step 12: Zymosterone => Zymosterol. Zymosterone + NADPH + H+ <=> Zymosterol + NADP+ (R12405, EC 1.1.1.270). Catalysed by 17beta-estradiol 17-dehydrogenase / 3beta-hydroxysteroid 3-dehydrogenase: Hsd17b7.
Step 13: Zymosterol <=> 5alpha-Cholest-8-en-3beta-ol. Zymosterol + NADPH + H+ <=> 5alpha-Cholest-8-en-3beta-ol + NADP+ (R07498, EC 1.3.1.72). Catalysed by Delta24-sterol reductase: Dhcr24 (117708641).
Step 14: 5alpha-Cholest-8-en-3beta-ol => Lathosterol. Lathosterol <=> 5alpha-Cholest-8-en-3beta-ol (R03353, EC 5.3.3.5). Catalysed by cholestenol Delta-isomerase: Ebp (117694368).
Step 15: Lathosterol => 7-Dehydrocholesterol. Lathosterol + 2 Ferrocytochrome b5 + Oxygen + 2 H+ <=> 7-Dehydrocholesterol + 2 Ferricytochrome b5 + 2 H2O (R07215, EC 1.14.19.20). Catalysed by Delta7-sterol 5-desaturase: Sc5d (143439054).
Step 16: 7-Dehydrocholesterol => Cholesterol. Cholesterol + NAD+ <=> 7-Dehydrocholesterol + NADH + H+ (R01451, EC 1.3.1.21). Catalysed by 7-dehydrocholesterol reductase: Dhcr7 (117718506). Alternatively: Cholesterol + NADP+ <=> 7-Dehydrocholesterol + NADPH + H+ (R01456, EC 1.3.1.21). Catalysed by 7-dehydrocholesterol reductase: Dhcr7.

Cholecalciferol biosynthesis (module M00103, complete in this genome):
Step 1: 7-Dehydrocholesterol => Vitamin D3. 7-Dehydrocholesterol + hn <=> Vitamin D3 (R03311). Non-enzymatic.
Step 2: Vitamin D3 => Calcidiol. Calcidiol + [Oxidized NADPH---hemoprotein reductase] + H2O <=> Vitamin D3 + [Reduced NADPH---hemoprotein reductase] + Oxygen (R03611, EC 1.14.14.24). Catalysed by vitamin D 25-hydroxylase: Cyp2r1 (117697704).
Step 3: Calcidiol => Calcitriol. Calcidiol + 2 Reduced adrenal ferredoxin + 2 H+ + Oxygen <=> Calcitriol + Oxidized adrenal ferredoxin + H2O (R03610, EC 1.14.15.18). Catalysed by calcidiol 1-monooxygenase (25-hydroxyvitamin D3 1alpha-hydroxylase): Cyp27b1 (143436276).

Further reactions:
* Obtusifoliol => 4alpha-Methyl-5alpha-ergosta-8,14,24(28)-trien-3beta-ol. Obtusifoliol + 3 [Reduced NADPH---hemoprotein reductase] + 3 Oxygen <=> 4alpha-Methyl-5alpha-ergosta-8,14,24(28)-trien-3beta-ol + Formate + 3 [Oxidized NADPH---hemoprotein reductase] + 4 H2O (R05731, EC 1.14.14.154). Catalysed by sterol 14alpha-demethylase: Cyp51a1.
* 4alpha-Methyl-5alpha-ergosta-8,14,24(28)-trien-3beta-ol => 4alpha-Methylfecosterol. 4alpha-Methyl-5alpha-ergosta-8,14,24(28)-trien-3beta-ol + NADPH + H+ <=> 4alpha-Methylfecosterol + NADP+ (R07483, EC 1.3.1.70). Catalysed by Delta14-sterol reductase: Tm7sf2.
* 4alpha-Methylfecosterol <=> 24-Methylenelophenol (R07484, EC 5.3.3.5). Catalysed by cholestenol Delta-isomerase: Ebp.
* Delta7-Avenasterol => 5-Dehydroavenasterol. Delta7-Avenasterol + 2 Ferrocytochrome b5 + Oxygen + 2 H+ <=> 5-Dehydroavenasterol + 2 Ferricytochrome b5 + 2 H2O (R07486, EC 1.14.19.20). Catalysed by Delta7-sterol 5-desaturase: Sc5d.
* 5-Dehydroavenasterol <=> Isofucosterol (R07487, EC 1.3.1.21). Catalysed by 7-dehydrocholesterol reductase: Dhcr7.
* Isofucosterol => beta-Sitosterol. Isofucosterol + NADPH + H+ <=> beta-Sitosterol + NADP+ (R07488, EC 1.3.1.-). Catalysed by Delta24-sterol reductase: Dhcr24.
* Episterol => 5-Dehydroepisterol. Episterol + 2 Ferrocytochrome b5 + Oxygen + 2 H+ <=> 5-Dehydroepisterol + 2 Ferricytochrome b5 + 2 H2O (R07491, EC 1.14.19.20). Catalysed by Delta7-sterol 5-desaturase: Sc5d.
* 5-Dehydroepisterol <=> 24-Methylenecholesterol (R07492, EC 1.3.1.21). Catalysed by 7-dehydrocholesterol reductase: Dhcr7.
* 24-Methylenecholesterol => Campesterol. 24-Methylenecholesterol + NADPH + H+ <=> Campesterol + NADP+ (R07493, EC 1.3.1.-). Catalysed by Delta24-sterol reductase: Dhcr24.
* Episterol => 5,7,24(28)-Ergostatrienol. Episterol + 2 Ferrocytochrome b5 + Oxygen + 2 H+ <=> 5,7,24(28)-Ergostatrienol + 2 Ferricytochrome b5 + 2 H2O (R07505). Catalysed by Delta7-sterol 5-desaturase: Sc5d.
* 24-Methylenecholesterol => 24-epi-Campesterol. 24-Methylenecholesterol + NADPH + H+ <=> 24-epi-Campesterol + NADP+ (R11096, EC 1.3.1.-). Catalysed by Delta24-sterol reductase: Dhcr24.
* Lanosterol <=> 24,25-Dihydrolanosterol. Lanosterol + NADPH + H+ <=> 24,25-Dihydrolanosterol + NADP+ (R03689, EC 1.3.1.72). Catalysed by Delta24-sterol reductase: Dhcr24.
* Lanosterol => 4,4-Dimethyl-5alpha-cholesta-8,14,24-trien-3beta-ol. Lanosterol + 6 Reduced ferredoxin + 6 H+ + 3 Oxygen <=> 4,4-Dimethyl-5alpha-cholesta-8,14,24-trien-3beta-ol + Formate + 6 Oxidized ferredoxin + 4 H2O (R12323, EC 1.14.15.36). Catalysed by sterol 14alpha-demethylase: Cyp51a1.
* 14-Demethyllanosterol <=> 4,4-Dimethyl-5alpha-cholesta-8-en-3beta-ol. 14-Demethyllanosterol + NADPH + H+ <=> 4,4-Dimethyl-5alpha-cholesta-8-en-3beta-ol + NADP+ (R07499, EC 1.3.1.72). Catalysed by Delta24-sterol reductase: Dhcr24.
* Zymosterol <=> 5alpha-Cholesta-7,24-dien-3beta-ol (R04804, EC 5.3.3.5). Catalysed by cholestenol Delta-isomerase: Ebp.
* 7-Dehydrodesmosterol <=> 7-Dehydrocholesterol. 7-Dehydrodesmosterol + NADPH + H+ <=> 7-Dehydrocholesterol + NADP+ (R07507, EC 1.3.1.72). Catalysed by Delta24-sterol reductase: Dhcr24.
* Lathosterol <=> 5alpha-Cholesta-7,24-dien-3beta-ol. Lathosterol + NADP+ <=> 5alpha-Cholesta-7,24-dien-3beta-ol + NADPH + H+ (R05703, EC 1.3.1.72). Catalysed by Delta24-sterol reductase: Dhcr24.
* Cholesterol <=> Desmosterol. Cholesterol + NADP+ <=> Desmosterol + H+ + NADPH (R01457, EC 1.3.1.72). Catalysed by Delta24-sterol reductase: Dhcr24.
* Cholesterol <=> Cholesterol ester. Acyl-CoA + Cholesterol <=> CoA + Cholesterol ester (R01461, EC 2.3.1.26). Catalysed by sterol O-acyltransferase: 117702297, Soat1 (117716546), Soat2 (117718851).
* Cholesterol ester => Cholesterol. Cholesterol ester + H2O <=> Cholesterol + Fatty acid (R01462, EC 3.1.1.13). Catalysed by lysosomal acid lipase/cholesteryl ester hydrolase: Lipa (117717521); bile salt-stimulated lipase: Cel (117704395).
* Calcidiol => Secalciferol. Calcidiol + 2 Reduced adrenal ferredoxin + 2 H+ + Oxygen <=> Secalciferol + 2 Oxidized adrenal ferredoxin + H2O (R09516, EC 1.14.15.16). Catalysed by vitamin D3 24-hydroxylase: Cyp24a1 (117703542).
* Calcitriol => Calcitetrol. Calcitriol + 2 Reduced adrenal ferredoxin + 2 H+ + Oxygen <=> Calcitetrol + 2 Oxidized adrenal ferredoxin + H2O (R09515, EC 1.14.15.16). Catalysed by vitamin D3 24-hydroxylase: Cyp24a1.

Modules complete in this genome:
* Cholecalciferol biosynthesis (M00103)
* Cholesterol biosynthesis, FPP => cholesterol (M00101)
